L-valine biosynthesis in Cytobacillus praedii

Class: Amino-acid biosynthesis. Proteins placed by automatic annotation (unreviewed entries).

Sub-pathway: L-valine from pyruvate
Step 1 of 4: acetolactate synthase (EC 2.2.1.6). Genes: ilvN (E0Y62_16280, A0A4R1ASH8), ilvB (E0Y62_16275, A0A4R1AZD1)
  2 pyruvate + H(+) = (2S)-2-acetolactate + CO2 [RHEA:25249]
Step 2 of 4: ketol-acid reductoisomerase (NADP(+)) (EC 1.1.1.86); ketol-acid reductoisomerase [NAD(P)(+)] (EC 1.1.1.383). Genes: ilvC (E0Y62_16285, A0A4R1AYJ1)
  (2R)-2,3-dihydroxy-3-methylbutanoate + NADP(+) = (2S)-2-acetolactate + NADPH + H(+) [RHEA:22068]
  (2R,3R)-2,3-dihydroxy-3-methylpentanoate + NADP(+) = (S)-2-ethyl-2-hydroxy-3-oxobutanoate + NADPH + H(+) [RHEA:13493]
Step 3 of 4: dihydroxy-acid dehydratase (EC 4.2.1.9). Genes: ilvD (E0Y62_04415, A0A4R1B428)
  (2R)-2,3-dihydroxy-3-methylbutanoate = 3-methyl-2-oxobutanoate + H2O [RHEA:24809]
  (2R,3R)-2,3-dihydroxy-3-methylpentanoate = (S)-3-methyl-2-oxopentanoate + H2O [RHEA:27694]
Step 4 of 4: branched-chain-amino-acid transaminase (EC 2.6.1.42). Genes: E0Y62_14370 (A0A4V2NU90)
  L-leucine + 2-oxoglutarate = 4-methyl-2-oxopentanoate + L-glutamate [RHEA:18321]
  L-valine + 2-oxoglutarate = 3-methyl-2-oxobutanoate + L-glutamate [RHEA:24813]
  L-isoleucine + 2-oxoglutarate = (S)-3-methyl-2-oxopentanoate + L-glutamate [RHEA:24801]
